Polypeptide chain elongation in Kyrpidia tusciae DSM 2912

Class: Protein biosynthesis. Proteins placed by automatic annotation (unreviewed entries).

Other members. Genes: efp (Btus_0716, D5WV68)
